L-serine biosynthesis in Desulfococcus multivorans DSM 2059

Class: Amino-acid biosynthesis. Proteins placed by automatic annotation (unreviewed entries).

Sub-pathway: L-serine from 3-phospho-D-glycerate
Step 1 of 3: phosphoglycerate dehydrogenase (EC 1.1.1.95); 2-oxoglutarate reductase (EC 1.1.1.399). Genes: dsmv_3382 (S7TC93), dsmv_0083 (S7VBG2)
  (2R)-3-phosphoglycerate + NAD(+) = 3-phosphooxypyruvate + NADH + H(+) [RHEA:12641]
  (R)-2-hydroxyglutarate + NAD(+) = 2-oxoglutarate + NADH + H(+) [RHEA:49612]
Step 2 of 3: phosphoserine transaminase (EC 2.6.1.52). Genes: serC (dsmv_1506, S7U1G3)
  O-phospho-L-serine + 2-oxoglutarate = 3-phosphooxypyruvate + L-glutamate [RHEA:14329]
  4-(phosphooxy)-L-threonine + 2-oxoglutarate = (R)-3-hydroxy-2-oxo-4-phosphooxybutanoate + L-glutamate [RHEA:16573]
